Reactions without an EC number in the metabolic network bigg_Recon3D of Homo sapiens (Human) (part 1 of 14)

- H(+) (translocated) <=> H(+) [endoplasmic reticulum]
- H(+) (translocated) <=> H(+) [peroxisome]
- H(+) (translocated) <=> H(+) [Golgi apparatus]
- H(+) (translocated) <=> H(+) [lysosome]
- H(+) (translocated) <=> H(+) [extracellular region]
- H(+) (translocated) <=> H(+) [cytoplasm]
- H(+) (translocated) <=> H(+) [mitochondrion]
- H(+) (translocated) <=> H(+) [mitochondrial membrane]
- H(+) (translocated) <=> H(+) [nucleus]
- Uridine diphosphoacetylgalactosamine-chondroitin acetylgalactosaminyltransferase II, Golgi (GALNACT5g): Chondroitin sulfate E (GalNAc4,6diS-GlcA), precursor 3 + UDP-N-acetyl-alpha-D-glucosamine => UDP + Chondroitin sulfate E (GalNAc4,6diS-GlcA), precursor 4 [Golgi apparatus]. Genes: CSGALNACT1 or CSGALNACT2 or (CHSY1 and CHPF) or CHSY3
- GalNAc transferase, Golgi apparatus (GALNTg): UDP-N-acetyl-alpha-D-galactosamine + Ser FSLASH Thr => UDP + N-Acetyl-alpha-D-galactosaminyl-polypeptide [Golgi apparatus]. Genes: GALNT7 or GALNT1 or GALNT2 or GALNT3 or GALNT4 or GALNT5 or GALNT6 or GALNT8 or GALNT9 or GALNT10 or GALNT11 or GALNT12 or GALNT13 or GALNT14 or GALNT15
- N-acetylgalactosaminidase, alpha- (NAGA2ly): UDP + N-Acetyl-alpha-D-galactosaminyl-polypeptide => UDP-N-acetyl-alpha-D-galactosamine + Ser FSLASH Thr [lysosome]. Genes: NAGA
- UDP-D-galactose:D-xylose galactosyltransferase, Golgi apparatus (GALTg): Xyl-L-Ser (protein) + UDP-alpha-D-galactose => UDP + G00155 [Golgi apparatus]. Genes: B4GALT7
- Glucoamylase, extracellular (glygn5 -> malt) (GAMYe): Glycogen, structure 5 (glycogenin-2[1,4-Glc]) + H2O => D-maltose + Tyr-194 of apo-glycogenin [extracellular region]. Genes: MGAM
- Ganglioside O-acetylation (GAO1g): acetyl-CoA + GD3 (homo sapiens) => CoA + 9-O-Acetylated GD3 (homo sapiens) [Golgi apparatus]. Genes: SLC33A1
- Ganglioside O-acetylation (GAO1): acetyl-CoA + GD3 (homo sapiens) => CoA + 9-O-Acetylated GD3 (homo sapiens) [cytoplasm]. Genes: SLC33A1
- Ganglioside O-acetylation (GAO2g): acetyl-CoA + GT3 (homo sapiens) => CoA + 9-O-Acetylated GT3 (homo sapiens) [Golgi apparatus]. Genes: SLC33A1
- Ganglioside O-acetylation (GAO2): acetyl-CoA + GT3 (homo sapiens) => CoA + 9-O-Acetylated GT3 (homo sapiens) [cytoplasm]. Genes: SLC33A1
- Glycosylasparaginase, lysosomal (GASNASE2ly): N-Acetyl-beta-D-glucosaminyl-1,2-alpha-D-mannosyl-1,3-(N-acetyl-beta-D-glucosaminyl-1,2-alpha-D-mannosyl-1,6)-(N-acetyl-beta-D-glucosaminyl-1,4)-beta-D-mannosyl-1,4-N-acetyl-beta-D-glucosaminyl-R + H2O => Protein asparagine + N2m2nmasn (w/o peptide linkage) [lysosome]. Genes: AGA
- Glycosylasparaginase, lysosomal (GASNASE3ly): Keratan sulfate I, degradation product 1 + H2O => Keratan sulfate I, degradation product 2 + Protein asparagine [lysosome]. Genes: AGA
- Glycosylasparaginase, lysosomal (GASNASEly): De-Fuc form of PA6 + H2O => Protein asparagine + De-Fuc form of PA6 (w/o peptide linkage) [lysosome]. Genes: AGA
- Glucosylceramidase (GBAl): Glucocerebroside (homo sapiens) + H2O => Ceramide (homo sapiens) + D-glucose [lysosome]. Genes: GBA1
- Beta-Glucosidase, Plasma Membrane (Gba2) (GBA2e): Glucocerebroside (homo sapiens) + H2O => Ceramide (homo sapiens) + D-glucose [extracellular region]. Genes: GBA2
- Glucosylceramidase (GBA): Glucocerebroside (homo sapiens) + H2O => Ceramide (homo sapiens) + D-glucose [cytoplasm]. Genes: GBA1
- Globoside alpha-1,3-N-acetylgalactosaminyltransferase 1 (GBGT1): UDP-N-acetyl-alpha-D-galactosamine + a globoside Gb4Cer (d18:1(4E)) => UDP + Alpha GalNAc globoside (homo sapiens) [Golgi apparatus]. Genes: GBGT1
- N-acetylgalactosaminidase, alpha- (NAGAly): UDP + Alpha GalNAc globoside (homo sapiens) => UDP-N-acetyl-alpha-D-galactosamine + a globoside Gb4Cer (d18:1(4E)) [lysosome]. Genes: NAGA
- N-acetyllactosaminide beta-1,6-N-acetylglucosaminyl-transferase (GCNTg): UDP-N-acetyl-alpha-D-glucosamine + I-antigen => UDP + (Gal)3 (Glc)1 (GlcNAc)3 (Cer)1 [Golgi apparatus]. Genes: GCNT2
- HMR 0906 (HMR_0906): UDP-N-acetyl-alpha-D-glucosamine + I-antigen => UDP + (Gal)3 (Glc)1 (GlcNAc)3 (Cer)1 [cytoplasm]. Genes: GCNT2
- Gamma-glutamyl hydrolase (10FTHF5GLU), lysosomal (GGH_10FTHF5GLUl): 10-formyltetrahydrofolate-[Glu](5) + 4 H2O => (6R)-10-formyltetrahydrofolate + 4 L-glutamate [lysosome]. Genes: GGH
- Gamma-glutamyl hydrolase (10FTHF5GLU), extracellular (GGH_10FTHF5GLUe): 10-formyltetrahydrofolate-[Glu](5) + 4 H2O => (6R)-10-formyltetrahydrofolate + 4 L-glutamate [extracellular region]. Genes: GGH
- Gamma-glutamyl hydrolase (10FTHF6GLU), lysosomal (GGH_10FTHF6GLUl): 10-formyltetrahydrofolate-[Glu](6) + H2O => 10-formyltetrahydrofolate-[Glu](5) + L-glutamate [lysosome]. Genes: GGH
- Gamma-glutamyl hydrolase (10FTHF6GLU), extracellular (GGH_10FTHF6GLUe): 10-formyltetrahydrofolate-[Glu](6) + H2O => 10-formyltetrahydrofolate-[Glu](5) + L-glutamate [extracellular region]. Genes: GGH
- Gamma-glutamyl hydrolase (10FTHF7GLU), lysosomal (GGH_10FTHF7GLUl): 10-formyltetrahydrofolate-[Glu](7) + H2O => 10-formyltetrahydrofolate-[Glu](6) + L-glutamate [lysosome]. Genes: GGH
- Gamma-glutamyl hydrolase (10FTHF7GLU), extracellular (GGH_10FTHF7GLUe): 10-formyltetrahydrofolate-[Glu](7) + H2O => 10-formyltetrahydrofolate-[Glu](6) + L-glutamate [extracellular region]. Genes: GGH
- Gamma-glutamyl hydrolase (5DHF), lysosomal (GGH_5DHFl): Pentaglutamyl folate (DHF) + 4 H2O => 7,8-dihydrofolate + 4 L-glutamate [lysosome]. Genes: GGH
- Gamma-glutamyl hydrolase (5DHF), extracellular (GGH_5DHFe): Pentaglutamyl folate (DHF) + 4 H2O => 7,8-dihydrofolate + 4 L-glutamate [extracellular region]. Genes: GGH
- Gamma-glutamyl hydrolase (5THF), lysosomal (GGH_5THFl): Pentaglutamyl folate (THF) + 4 H2O => (6S)-5,6,7,8-tetrahydrofolate + 4 L-glutamate [lysosome]. Genes: GGH
- Gamma-glutamyl hydrolase (5THF), extracellular (GGH_5THFe): Pentaglutamyl folate (THF) + 4 H2O => (6S)-5,6,7,8-tetrahydrofolate + 4 L-glutamate [extracellular region]. Genes: GGH
- Gamma-glutamyl hydrolase (6DHF), lysosomal (GGH_6DHFl): Haxglutamyl folate (DHF) + H2O => Pentaglutamyl folate (DHF) + L-glutamate [lysosome]. Genes: GGH
- Gamma-glutamyl hydrolase (6DHF), extracellular (GGH_6DHFe): Haxglutamyl folate (DHF) + H2O => Pentaglutamyl folate (DHF) + L-glutamate [extracellular region]. Genes: GGH
- Gamma-glutamyl hydrolase (6THF), lysosomal (GGH_6THFl): Hexaglutamyl folate (THF) + H2O => Pentaglutamyl folate (THF) + L-glutamate [lysosome]. Genes: GGH
- Gamma-glutamyl hydrolase (6THF), extracellular (GGH_6THFe): Hexaglutamyl folate (THF) + H2O => Pentaglutamyl folate (THF) + L-glutamate [extracellular region]. Genes: GGH
- Gamma-glutamyl hydrolase (7DHF), lysosomal (GGH_7DHFl): Heptaglutamyl folate (DHF) + H2O => Haxglutamyl folate (DHF) + L-glutamate [lysosome]. Genes: GGH
- Gamma-glutamyl hydrolase (7DHF), extracellular (GGH_7DHFe): Heptaglutamyl folate (DHF) + H2O => Haxglutamyl folate (DHF) + L-glutamate [extracellular region]. Genes: GGH
- Gamma-glutamyl hydrolase (7THF), lysosomal (GGH_7THFl): Heptaglutamyl folate (THF) + H2O => Hexaglutamyl folate (THF) + L-glutamate [lysosome]. Genes: GGH
- Gamma-glutamyl hydrolase (7THF), extracellular (GGH_7THFe): Heptaglutamyl folate (THF) + H2O => Hexaglutamyl folate (THF) + L-glutamate [extracellular region]. Genes: GGH
- Galactosidase, alpha (GLAl): Digalactosylceramide + H2O => alpha-D-galactose + a beta-D-galactosyl-(1<->1')-N-acylsphing-4-enine [lysosome]. Genes: GLA
- Beta-galactosidase (GLB1): beta-D-galactosyl-N-(tetracosanoyl)sphingosine + H2O => alpha-D-galactose + Glucocerebroside (homo sapiens) [lysosome]. Genes: (GLB1 and GALNS and NEU1 and CTSA) or (GLB1 and CTSA)
- Beta-Galactosidase, Plasma Membrane (BGAL1e): beta-D-galactosyl-N-(tetracosanoyl)sphingosine + H2O => alpha-D-galactose + Glucocerebroside (homo sapiens) [extracellular region]. Genes: GLB1
- 1,4-alpha-glucan branching enzyme (glygn1 -> glygn2) (GLBRAN): Glycogen, structure 1 (glycogenin-11[1,4-Glc]) => Glycogen, structure 2 (glycogenin-1,6-{7[1,4-Glc], 4[1,4-Glc]}) [cytoplasm]. Genes: GBE1
- Beta-glucuronidase, lysosomal (GLCAASE1ly): Heparan sulfate, degradation product 9 + H2O => Heparan sulfate, degradation product 10 + D-glucuronate [lysosome]. Genes: GUSB
- Beta-glucuronidase, lysosomal (GLCAASE4ly): Chondroitin sulfate A (GalNAc4S-GlcA), degradation product 2 + H2O => D-glucuronate + Chondroitin sulfate A (GalNAc4S-GlcA), degradation product 3 [lysosome]. Genes: GUSB
- Beta-glucuronidase, lysosomal (GLCAASE5ly): Chondroitin sulfate C (GalNAc6S-GlcA), degradation product 2 + H2O => D-glucuronate + Chondroitin sulfate C (GalNAc6S-GlcA), degradation product 3 [lysosome]. Genes: GUSB
- Beta-glucuronidase, lysosomal (GLCAASE6ly): Chondroitin sulfate D (GlcNAc6S-GlcA2S), degradation product 3 + H2O => D-glucuronate + Chondroitin sulfate D (GlcNAc6S-GlcA2S), degradation product 4 [lysosome]. Genes: GUSB
- Beta-glucuronidase, lysosomal (GLCAASE7ly): Chondroitin sulfate E (GalNAc4,6diS-GlcA), degradation product 3 + H2O => D-glucuronate + Chondroitin sulfate E (GalNAc4,6diS-GlcA), degradation product 4 [lysosome]. Genes: GUSB
- Beta-glucuronidase, lysosomal (GLCAASE8ly): Hyaluronan + H2O => Hyaluronan degradation product 1 + D-glucuronate [lysosome]. Genes: HYAL3 or GUSB
- Beta-glucuronidase, lysosomal (GLCAASE9ly): beta-D-4-deoxy-Delta(4)-GlcpA-(1->3)-beta-D-GlcpNAc + 2 H2O => D-glucuronate + N-acetyl-D-glucosamine [lysosome]. Genes: GUSB
- Chondroitin-glucuronate 5-epimerase (GLCAE1g): Chondroitin sulfate A (GalNAc4S-GlcA) and B (IdoA2S-GalNAc4S), precursor 3 => Chondroitin sulfate B (IdoA2S-GalNAc4S), precursor 4 [Golgi apparatus]
- Heparosan-N-sulfate-glucuronate 5-epimerase (GLCAE2g): Heparan sulfate, precursor 10 => Heparan sulfate, precursor 11 [Golgi apparatus]. Genes: GLCE
- Chondroitin glucuronyltransferase II, Golgi apparatus (GLCAT2g): UDP-alpha-D-glucuronate + Chondroitin sulfate A (GalNAc4S-GlcA), B (IdoA2S-GalNAc4S), and E (GalNAc4,6diS-GlcA), precursor 1 => UDP + Chondroitin sulfate A (GalNAc4S-GlcA) and B (IdoA2S-GalNAc4S), precursor 2 [Golgi apparatus]. Genes: (CHSY1 and CHPF) or CHSY3 or CHPF2
- Chondroitin glucuronyltransferase II, Golgi apparatus (GLCAT3g): UDP-alpha-D-glucuronate + Chondroitin sulfate C (GalNAc6S-GlcA) and D (GlcNAc6S-GlcA2S), precursor 1 => Chondroitin sulfate C (GalNAc6S-GlcA), precursor 2 + UDP [Golgi apparatus]. Genes: (CHSY1 and CHPF) or CHSY3 or CHPF2
- Chondroitin glucuronyltransferase II, Golgi apparatus (GLCAT4g): Chondroitin sulfate D (GlcNAc6S-GlcA2S) precursor 2 + UDP-alpha-D-glucuronate => Chondroitin sulfate D (GlcNAc6S-GlcA2S), precursor 3 + UDP [Golgi apparatus]. Genes: (CHSY1 and CHPF) or CHSY3 or CHPF2
- Chondroitin glucuronyltransferase II, Golgi apparatus (GLCAT5g): UDP-alpha-D-glucuronate + Chondroitin sulfate E (GalNAc4,6diS-GlcA), precursor 2 => Chondroitin sulfate E (GalNAc4,6diS-GlcA), precursor 3 + UDP [Golgi apparatus]. Genes: (CHSY1 and CHPF) or CHSY3 or CHPF2
- Heparan glucuronyltransferase II (GLCAT6g): UDP-alpha-D-glucuronate + Heparan sulfate, precursor 1 => UDP + Heparan sulfate, precursor 2 [Golgi apparatus]. Genes: EXT1 and EXT2
- Heparan glucuronyltransferase II (GLCAT7g): UDP-alpha-D-glucuronate + Heparan sulfate, precursor 3 => UDP + Heparan sulfate, precursor 4 [Golgi apparatus]. Genes: EXT1 and EXT2
- Heparan glucuronyltransferase II (GLCAT8g): UDP-alpha-D-glucuronate + Heparan sulfate, precursor 5 => UDP + Heparan sulfate, precursor 6 [Golgi apparatus]. Genes: EXT1 and EXT2
- Heparan glucuronyltransferase II (GLCAT9g): UDP-alpha-D-glucuronate + Heparan sulfate, precursor 7 => UDP + Heparan sulfate, precursor 8 [Golgi apparatus]. Genes: EXT1 and EXT2
- UDP-D-glucuronate:galactosylgalactosylxylose glucuronosyltransferase, Golgi apparatus (GLCATg): UDP-alpha-D-glucuronate + (Gal)2-Xyl-L-Ser (protein) => UDP + Chondroitin sulfate/heparan sulfate linkage region (GlcA-(Gal)2-Xyl-L-Ser (protein)) [Golgi apparatus]. Genes: B3GAT1 or B3GAT2 or B3GAT3
- Alpha-N-acetylglucosaminidase, lysosomal (GLCNACASE1ly): Heparan sulfate, degradation product 3 + H2O => Heparan sulfate, degradation product 4 + N-acetyl-D-glucosamine [lysosome]. Genes: NAGLU
- Alpha-N-acetylglucosaminidase, lysosomal (GLCNACASE2ly): Heparan sulfate, degradation product 8 + H2O => Heparan sulfate, degradation product 9 + N-acetyl-D-glucosamine [lysosome]. Genes: NAGLU
- Alpha-N-acetylglucosaminidase, lysosomal (GLCNACASE3ly): Heparan sulfate, degradation product 14 + H2O => Heparan sulfate, degradation product 15 + N-acetyl-D-glucosamine [lysosome]. Genes: NAGLU
- Alpha-N-acetylglucosaminidase, lysosomal (GLCNACASE4ly): Heparan sulfate, degradation product 20 + H2O => Heparan sulfate, degradation product 21 + N-acetyl-D-glucosamine [lysosome]. Genes: NAGLU
- Alpha-N-acetylglucosaminidase, lysosomal (GLCNACASE5ly): Heparan sulfate, degradation product 24 + H2O => Heparan sulfate, degradation product 25 + N-acetyl-D-glucosamine [lysosome]. Genes: NAGLU
- GlcNAc N-deacetylase / N-sulfotransferase (GLCNACDASg): 4 3'-phosphoadenylyl sulfate + Heparan sulfate, precursor 9 + 4 H2O => 4 adenosine 3',5'-bisphosphate + Heparan sulfate, precursor 10 + 4 acetate [Golgi apparatus]. Genes: NDST1 or NDST2 or NDST3 or NDST4
- Alpha-N-acetylglucosaminyltransferase I, Golgi apparatus (GLCNACT1g): UDP-N-acetyl-alpha-D-glucosamine + Chondroitin sulfate/heparan sulfate linkage region (GlcA-(Gal)2-Xyl-L-Ser (protein)) => UDP + Heparan sulfate, precursor 1 [Golgi apparatus]. Genes: EXTL3 or EXTL2
- Alpha-N-acetylglucosaminyltransferase II (GLCNACT2g): Heparan sulfate, precursor 2 + UDP-N-acetyl-alpha-D-glucosamine => UDP + Heparan sulfate, precursor 3 [Golgi apparatus]. Genes: (EXT1 and EXT2) or EXTL1 or EXTL3
- Alpha-N-acetylglucosaminyltransferase II (GLCNACT3g): Heparan sulfate, precursor 4 + UDP-N-acetyl-alpha-D-glucosamine => UDP + Heparan sulfate, precursor 5 [Golgi apparatus]. Genes: (EXT1 and EXT2) or EXTL1 or EXTL3
- Alpha-N-acetylglucosaminyltransferase II (GLCNACT4g): Heparan sulfate, precursor 6 + UDP-N-acetyl-alpha-D-glucosamine => UDP + Heparan sulfate, precursor 7 [Golgi apparatus]. Genes: (EXT1 and EXT2) or EXTL1 or EXTL3
- Alpha-N-acetylglucosaminyltransferase II (GLCNACT5g): Heparan sulfate, precursor 8 + UDP-N-acetyl-alpha-D-glucosamine => UDP + Heparan sulfate, precursor 9 [Golgi apparatus]. Genes: (EXT1 and EXT2) or EXTL1 or EXTL3
- Glycogen debranching enzyme (GLDBRAN): Phosphorylase-limit dextrin (glycogenin-1,6{4[1,4-Glc], 4[1,4-Glc]}) + H2O => Glycogen, structure 3 (glycogenin-7[1,4-Glc]) + D-glucose [cytoplasm]. Genes: AGL
- Glycogen phosphorylase (glygn2 -> dxtrn) (GLPASE1): Glycogen, structure 2 (glycogenin-1,6-{7[1,4-Glc], 4[1,4-Glc]}) + 3 phosphate => Phosphorylase-limit dextrin (glycogenin-1,6{4[1,4-Glc], 4[1,4-Glc]}) + 3 D-glucopyranose 1-phosphate [cytoplasm]. Genes: PYGB or PYGL or PYGM
- Glycogen phosphorylase (amyls -> glc-D) (GLPASE2): Glycogen, structure 3 (glycogenin-7[1,4-Glc]) + 7 H2O => 7 D-glucose + Tyr-194 of apo-glycogenin [cytoplasm]. Genes: PYGB or PYGL or PYGM
- Glyoxylate oxidase (GLXO1): NAD(+) + glyoxylate + H2O => NADH + 2 H(+) + oxalate [cytoplasm]. Genes: LDHD or LDHAL6A or LDHAL6B or LDHA or (LDHA and LDHB) or LDHB or LDHC or UEVLD
- Hydrolysis of glycylsarcosine for uptake (GLYSARCNc): glycine + sarcosine <=> glycyl-sarcosine + H2O [cytoplasm]. Genes: TPP1
- Glucosaminylphosphatidyl inositol acetyltransferase (GPIAT): hexadecanoyl-CoA + a 6-(alpha-D-glucosaminyl)-1-(1,2-diacyl-sn-glycero-3-phospho)-1D-myo-inositol => CoA + G00145 [cytoplasm]. Genes: PIGW
- Glycophosphatidylinositol (GPI) deacylase, endoplasmic reticulum (GPIDA2er): (phosphoethanolaminyl-dimannosyl),(phosphoethanolaminyl)-mannosyl-glucosaminyl-acylphosphatidylinositol + H2O => hexadecanoate + Deacylated-(phosphoethanolaminyl-dimannosyl),(phosphoethanolaminyl)-mannosyl-glucosaminyl-acylphosphatidylinositol [endoplasmic reticulum]. Genes: PGAP1
- Glycophosphatidylinositol (GPI) deacylase, endoplasmic reticulum (GPIDAer): Glycophosphatidylinositol (GPI)-anchored protein + H2O => hexadecanoate + Deacylated-glycophosphatidylinositol (GPI)-anchored protein [endoplasmic reticulum]. Genes: PGAP1
- Binding of guar gums with deoxyxholic acid in the intestinal lumen, reducing serum cholsterol levels. (GUMDCHAe): deoxycholate + Gums => Guar gum-deoxyxholic acid complex [extracellular region]
- Binding of guar gums with glycocholate in the intestinal lumen, reducing serum cholsterol levels. (GUMGCHLe): glycocholate + Gums => Guar gum-glycocholate complex [extracellular region]
- Binding of guar gums with taurocholate in the intestinal lumen, reducing serum cholsterol levels. (GUMTCHOLe): taurocholate + Gums => Guar gum-taurocholic acid complex [extracellular region]
- H2 phosphoethanolaminyl transferase, endoplasmic reticulum (H2ETer): phosphatidylethanolamine + G00146 => Diacylglycerol (homo sapiens) + Phosphoethanolaminyl-mannosyl-glucosylaminyl-acylphosphatidylinositol (H5) [endoplasmic reticulum]. Genes: PIGN
- H3 phosphoethanolaminyl transferase, endoplasmic reticulum (H3ETer): phosphatidylethanolamine + Dimannosyl-glucosaminyl-acylphosphatidylinositol (H3) => (mannosyl),(phosphoethanolaminyl)-mannosyl-glucosylaminyl-acylphosphatidylinositol (B) + Diacylglycerol (homo sapiens) [endoplasmic reticulum]. Genes: PIGN
- H4 phosphoethanolaminyl transferase, endoplasmic reticulum (H4ET3er): phosphatidylethanolamine + Trimannosyl-glucosaminyl-acylphosphatidylinositol (H4) => Diacylglycerol (homo sapiens) + Phosphoethanolaminyl-trimannosyl-glucosaminyl-acylphosphatidylinositol (H6') [endoplasmic reticulum]. Genes: PIGF and PIGO
- H4 phosphoethanolaminyl transferase, endoplasmic reticulum (H4ETer): phosphatidylethanolamine + Trimannosyl-glucosaminyl-acylphosphatidylinositol (H4) => (dimannosyl),(phosphoethanolaminyl)-mannosyl-glucosylaminyl-acylphosphatidylinositol (H6) + Diacylglycerol (homo sapiens) [endoplasmic reticulum]. Genes: PIGN
- H6 phosphoethanolaminyl transferase, endoplasmic reticulum (H6ET3er): phosphatidylethanolamine + (dimannosyl),(phosphoethanolaminyl)-mannosyl-glucosylaminyl-acylphosphatidylinositol (H6) => (phosphoethanolaminyl-dimannosyl),(phosphoethanolaminyl)-mannosyl-glucosaminyl-acylphosphatidylinositol (H7) + Diacylglycerol (homo sapiens) [endoplasmic reticulum]. Genes: PIGF and PIGO
- H6' phosphoethanolaminyl transferase, endoplasmic reticulum (H6_ET2er): phosphatidylethanolamine + Phosphoethanolaminyl-trimannosyl-glucosaminyl-acylphosphatidylinositol (H6') => Diacylglycerol (homo sapiens) + (phosphoethanolaminyl-mannosyl),(phosphoethanolaminyl)-dimannosyl-glucosaminyl-acylphosphatidylinositol (H7') [endoplasmic reticulum]. Genes: PIGF and PIGG
- H6' phosphoethanolaminyl transferase, endoplasmic reticulum (H6_ETer): phosphatidylethanolamine + Phosphoethanolaminyl-trimannosyl-glucosaminyl-acylphosphatidylinositol (H6') => (phosphoethanolaminyl-dimannosyl),(phosphoethanolaminyl)-mannosyl-glucosaminyl-acylphosphatidylinositol (H7) + Diacylglycerol (homo sapiens) [endoplasmic reticulum]. Genes: PIGN
- H7 phosphoethanolaminyl transferase, endoplasmic reticulum (H7ET2er): phosphatidylethanolamine + (phosphoethanolaminyl-dimannosyl),(phosphoethanolaminyl)-mannosyl-glucosaminyl-acylphosphatidylinositol (H7) => Glycophosphatidylinositol (GPI) anchor precursor (3-(phosphoethanolaminyl-mannosyl)-glucosaminyl-acylphosphatidylinositol) (H8) + Diacylglycerol (homo sapiens) [endoplasmic reticulum]. Genes: PIGF and PIGG
- H7' phosphoethanolaminyl transferase, endoplasmic reticulum (H7_ETer): phosphatidylethanolamine + (phosphoethanolaminyl-mannosyl),(phosphoethanolaminyl)-dimannosyl-glucosaminyl-acylphosphatidylinositol (H7') => Glycophosphatidylinositol (GPI) anchor precursor (3-(phosphoethanolaminyl-mannosyl)-glucosaminyl-acylphosphatidylinositol) (H8) + Diacylglycerol (homo sapiens) [endoplasmic reticulum]. Genes: PIGN
- H7' transamidase, endoplasmic reticulum (H7_TAer): (phosphoethanolaminyl-dimannosyl),(phosphoethanolaminyl)-mannosyl-glucosaminyl-acylphosphatidylinositol (H7) + Glycophosphatidylinositol (GPI)-anchored protein precursor => Glycophosphatidylinositol (GPI) signal sequence (C-terminal peptide) + (phosphoethanolaminyl-dimannosyl),(phosphoethanolaminyl)-mannosyl-glucosaminyl-acylphosphatidylinositol [endoplasmic reticulum]. Genes: GPAA1 and PIGK and PIGS and PIGT and PIGU
- H8 transamidase, endoplasmic reticulum (H8TAer): Glycophosphatidylinositol (GPI) anchor precursor (3-(phosphoethanolaminyl-mannosyl)-glucosaminyl-acylphosphatidylinositol) (H8) + Glycophosphatidylinositol (GPI)-anchored protein precursor => Glycophosphatidylinositol (GPI)-anchored protein + Glycophosphatidylinositol (GPI) signal sequence (C-terminal peptide) [endoplasmic reticulum]. Genes: GPAA1 and PIGK and PIGS and PIGT and PIGU
- Carnitine fatty-acyl transferase (HPDCACRNCPT1): heptadecanoyl-CoA + (R)-carnitine <=> CoA + O-heptadecanoylcarnitine [cytoplasm]. Genes: CPT1C or CPT1A or CPT1B
- Heptadecanoate transport into the mitochondria (HPDCACRNCPT2): heptadecanoyl-CoA + (R)-carnitine <=> CoA + O-heptadecanoylcarnitine [mitochondrion]. Genes: CPT2
- Heparan-N-sulfatase, lysosomal (HS1ly): Heparan sulfate, degradation product 1 + H2O => Heparan sulfate, degradation product 2 + sulfate [lysosome]. Genes: SGSH
- Heparan-N-sulfatase, lysosomal (HS2ly): Heparan sulfate, degradation product 6 + H2O => Heparan sulfate, degradation product 7 + sulfate [lysosome]. Genes: SGSH
- Heparan-N-sulfatase, lysosomal (HS3ly): Heparan sulfate, degradation product 12 + H2O => Heparan sulfate, degradation product 13 + sulfate [lysosome]. Genes: SGSH
- Heparan-N-sulfatase, lysosomal (HS4ly): Heparan sulfate, degradation product 18 + H2O => Heparan sulfate, degradation product 19 + sulfate [lysosome]. Genes: SGSH
- Hydroxysteroid (17-beta) dehydrogenase 4 (HSD17B4x): 3alpha,7alpha,12alpha-trihydroxy-5beta-cholest-24-en-26-oyl-CoA + NADPH + O2 => 3alpha,7alpha,12alpha-trihydroxy-24-oxo-5beta-cholestan-26-oyl-CoA + NADP(+) + 3 H(+) + H2O [peroxisome]. Genes: HSD17B4
- 17-beta-hydroxysteroid dehydrogenase (type 7) (HSD17B9r): 2 androsterone + 2 NADPH + 2 H(+) + 3 O2 => 2 NADP(+) + 2 3beta,16alpha-dihydroxy-androst-5-en-17-one + 4 H2O [endoplasmic reticulum]. Genes: HSD17B7
- 3 beta-hydroxysteroid dehydrogenase type 1 (HSD3B2r): NADH + H(+) + 3beta,16alpha-dihydroxy-androst-5-en-17-one => NAD(+) + 5alpha-androstan-3,17-dione + H2O [endoplasmic reticulum]. Genes: HSD3B2
- 3 beta-hydroxysteroid dehydrogenase type 1 (HSD3B3r): NADPH + H(+) + 3beta,16alpha-dihydroxy-androst-5-en-17-one => NADP(+) + 5alpha-androstan-3,17-dione + H2O [endoplasmic reticulum]. Genes: HSD3B2
- Heparan sulfate proteoglycan protease, lysosome (endosome) (HSPASEly): Heparan sulfate proteoglycan + H2O => Heparan sulfate, free chain + Protein serine [lysosome]
- Hypotaurine Oxidase, Extracellular (HYPTROXe): 2 hypotaurine + O2 => 2 taurine [extracellular region]
- Hypotaurine oxidase (HYPTROX_cho): 2 hypotaurine + O2 => 2 taurine [cytoplasm]
- Alpha-L-iduronidase, lysosomal (IDOAASE1ly): Heparan sulfate, degradation product 4 + H2O => Heparan sulfate, degradation product 5 + aldehydo-L-iduronate [lysosome]. Genes: IDUA
- Alpha-L-iduronidase, lysosomal (IDOAASE2ly): Heparan sulfate, degradation product 16 + H2O => Heparan sulfate, degradation product 17 + aldehydo-L-iduronate [lysosome]. Genes: IDUA
- Alpha-L-iduronidase, lysosomal (IDOAASE3ly): Heparan sulfate, degradation product 22 + H2O => Heparan sulfate, degradation product 23 + aldehydo-L-iduronate [lysosome]. Genes: IDUA
- Alpha-L-iduronidase, lysosomal (IDOAASE4ly): Chondroitin sulfate B / dermatan sulfate (IdoA2S-GalNAc4S), degradation product 3 + H2O => aldehydo-L-iduronate + Chondroitin sulfate A (GalNAc4S-GlcA), degradation product 3 [lysosome]. Genes: IDUA
- 2-keto-3deoxy-D-glycero-D-galactononic acid phosphohydrolase (KDNH): 2-keto-3-deoxy-D-glycero-D-galactononic acid 9-phosphate + H2O => 2-keto-3-deoxy-D-glycero-D-galactononic acid + phosphate [cytoplasm]
- Ketohexokinase (D-xylulose) (KHK2): ATP + D-xylulose => ADP + D-Xylulose 1-phosphate [cytoplasm]. Genes: KHK
- Ketohexokinase (D-tagatose) (KHK3): keto-D-tagatose + ATP + H(+) => D-Tagatose 1-phosphate + ADP [cytoplasm]. Genes: KHK
- Lysosomal acid phosphorylase (CoA) (LAPCOAl): CoA + H2O => 3'-dephospho-CoA + phosphate [lysosome]. Genes: ACP3 or ACP5 or ACP6 or ACP2
- Lysosomal Acid Phosphorylase (CoA) (LAPCOAe): CoA + H2O => 3'-dephospho-CoA + phosphate [extracellular region]
- Lecithin-cholesterol acyltransferase (LCAT1e): cholesterol + phosphatidylcholine(1+) => Cholesterol ester (from FULLR2) + lysophosphatidylcholine [extracellular region]. Genes: LCAT
- Phosphatidylcholine:Sterol O-Acyltransferase (HMR_0634): cholesterol + phosphatidylcholine(1+) => Cholesterol ester (from FULLR2) + lysophosphatidylcholine [cytoplasm]. Genes: LCAT
- Degradation of proteoglycan linkage region, lysosomal (LINKDEG1ly): Heparan sulfate, degradation product 25 + 3 H2O => 2 alpha-D-galactose + D-glucuronate + D-xylose [lysosome]
- Degradation of proteoglycan linkage region, lysosomal (LINKDEG2ly): Chondroitin sulfate A (GalNAc4S-GlcA), degradation product 5 + 4 H2O => 2 alpha-D-galactose + D-glucuronate + D-xylose + sulfate [lysosome]
- Degradation of proteoglycan linkage region, lysosomal (LINKDEG3ly): Chondroitin sulfate C (GalNAc6S-GlcA), degradation product 5 + 4 H2O => 2 alpha-D-galactose + D-glucuronate + D-xylose + sulfate [lysosome]
- Degradation of proteoglycan linkage region, lysosomal (LINKDEG4ly): Chondroitin sulfate E (GalNAc4,6diS-GlcA), degradation product 7 + 5 H2O => 2 alpha-D-galactose + D-glucuronate + D-xylose + 2 sulfate [lysosome]
- Carnitine O-palmitoyltransferase (LNELDCCPT1): (R)-carnitine + (9Z,12Z)-octadecadienoyl-CoA <=> CoA + O-linoelaidylcarnitine [cytoplasm]. Genes: CPT1C or CPT1A or CPT1B
- Carnitine transferase (LNELDCCPT2): (R)-carnitine + (9Z,12Z)-octadecadienoyl-CoA <=> CoA + O-linoelaidylcarnitine [mitochondrion]. Genes: CPT2
- Carnitine O-palmitoyltransferase (LNLNCACPT1): (9Z,12Z,15Z)-octadecatrienoyl-CoA + (R)-carnitine <=> CoA + Alpha-Linolenyl carnitine [cytoplasm]. Genes: CPT1C or CPT1A or CPT1B
- Carnitine transferase (LNLNCACPT2): (9Z,12Z,15Z)-octadecatrienoyl-CoA + (R)-carnitine <=> CoA + Alpha-Linolenyl carnitine [mitochondrion]. Genes: CPT2
- Carnitine O-Acetyltransferase (HMR_2886): (6Z,9Z,12Z)-octadecatrienoyl-CoA + (R)-carnitine <=> CoA + gamma-Linolenyl carnitine [endoplasmic reticulum]. Genes: CRAT
- Carnitine O-palmitoyltransferase (LNLNCGCPT1): (6Z,9Z,12Z)-octadecatrienoyl-CoA + (R)-carnitine <=> CoA + gamma-Linolenyl carnitine [cytoplasm]. Genes: CPT1C or CPT1A or CPT1B
- Carnitine transferase (LNLNCGCPT2): (6Z,9Z,12Z)-octadecatrienoyl-CoA + (R)-carnitine <=> CoA + gamma-Linolenyl carnitine [mitochondrion]. Genes: CPT2
- Lecithin retinol acyltransferase (LRAT): all-trans-retinol + phosphatidylcholine(1+) => lysophosphatidylcholine + Fatty acid retinol [cytoplasm]. Genes: LRAT
- Lecithin retinol acyltransferase (11-cis) (LRAT1): 11-cis-retinol + phosphatidylcholine(1+) => lysophosphatidylcholine + Fatty acid 11-cis-retinol [cytoplasm]
- Lecithin retinol acyltransferase (9-cis) (LRAT2): 9-cis-retinol + phosphatidylcholine(1+) => lysophosphatidylcholine + Fatty acid 9-cis-retinol [cytoplasm]
- Leukotriene C4 carboxypeptidase (LTC4CP): Leukotriene F4 cytosol + glycine <=> leukotriene C4 + H2O [cytoplasm]
- M4B transamidase, endoplasmic reticulum (M4BTAer): ({[(mannosyl),(phosphoethanolaminyl)]-dimannosyl},{phosphoethanolaminyl})-mannosyl-glucosaminyl-acylphosphatidylinositol (M4B) + Glycophosphatidylinositol (GPI)-anchored protein precursor => ({[(mannosyl),(phosphoethanolaminyl)]-dimannosyl},{phosphoethanolaminyl})-mannosyl-glucosaminyl-acylphosphatidylinositol-Protein (M4B) + Glycophosphatidylinositol (GPI) signal sequence (C-terminal peptide) [endoplasmic reticulum]. Genes: GPAA1 and PIGK and PIGS and PIGT and PIGU
- M4C phosphoethanolaminyl transferase, endoplasmic reticulum (M4CET3er): phosphatidylethanolamine + (trimannosyl),(phosphoethanolaminyl)-mannosyl-glucosaminyl-acylphosphatidylinositol (M4C) => ({[(mannosyl),(phosphoethanolaminyl)]-dimannosyl},{phosphoethanolaminyl})-mannosyl-glucosaminyl-acylphosphatidylinositol (M4B) + Diacylglycerol (homo sapiens) [endoplasmic reticulum]. Genes: PIGF and PIGO
- 3-mercaptolactate:cysteine reductase (MCLACCYSR): NAD(+) + L-cysteine + 3-mercaptolactic acid => 3-mercaptolactic acid-cysteine disulfide + NADH + H(+) [cytoplasm]
- Mesaconate--CoA ligase (ADP-forming), mitochondrial (MECOALm): CoA + ATP + mesaconate => 2-methylfumaryl-CoA + ADP + phosphate [mitochondrion]. Genes: SUCLG1 and SUCLA2
- Mesaconate--CoA ligase (GDP-forming) (MECOAS1m): 2-methylfumaryl-CoA + GDP + phosphate <=> GTP + CoA + mesaconate [mitochondrion]. Genes: SUCLG1 and SUCLG2
- Melatonin:NADP oxidoreductase (MELATNOX): NADPH + H(+) + melatonin + O2 => NADP(+) + 6-hydroxymelatonin + H2O [cytoplasm]. Genes: CYP1A1 or CYP1A2 or CYP1B1 or CYP2C19
- Mesaconyl-CoA pyruvate-lyase (MESCOALm): 2-methylfumaryl-CoA + H2O => acetyl-CoA + pyruvate [mitochondrion]
- Methylglutaconase, mitochondrial (MGACONm): 2-methylfumaryl-CoA + H2O <=> (3S)-citramalyl-CoA [mitochondrion]
- Methyglyoxylate synthase 2 (from g3p) (MGSA2): glyceraldehyde 3-phosphate => 2 H(+) + methylglyoxal + phosphate [cytoplasm]
- Inositol-1,4-bisphosphate 4-phosphatase (MI14P4P): 1D-myo-inositol 1,4-bisphosphate + H2O => 1D-myo-inositol 1-phosphate + phosphate [cytoplasm]
- N-acetylgalactosamine 4-beta-galactosyltransferase, Golgi apparatus (N4Tg): UDP-alpha-D-galactose + core 6 => UDP + F1alpha [Golgi apparatus]
- Beta-N-acetylhexosaminidase, lysosomal (NACHEX10ly): Keratan sulfate I, degradation product 7 + 2 H2O => 2 N-acetyl-D-glucosamine + Keratan sulfate I, degradation product 8 [lysosome]. Genes: (HEXA and HEXB) or HEXA or HEXB
- Beta-N-acetylhexosaminidase, lysosomal (NACHEX11ly): Keratan sulfate I, degradation product 10 + H2O => N-acetyl-D-glucosamine + Keratan sulfate I, degradation product 11 [lysosome]. Genes: (HEXA and HEXB) or HEXA
- Beta-N-acetylhexosaminidase, lysosomal (NACHEX12ly): Keratan sulfate I, degradation product 13 + H2O => N-acetyl-D-glucosamine + Keratan sulfate I, degradation product 14 [lysosome]. Genes: (HEXA and HEXB) or HEXA or HEXB
- Beta-N-acetylhexosaminidase, lysosomal (NACHEX13ly): Keratan sulfate I, degradation product 16 + H2O => N-acetyl-D-glucosamine + Keratan sulfate I, degradation product 17 [lysosome]. Genes: (HEXA and HEXB) or HEXA or HEXB
- Beta-N-acetylhexosaminidase, lysosomal (NACHEX14ly): Keratan sulfate I, degradation product 19 + H2O => N-acetyl-D-glucosamine + Keratan sulfate I, degradation product 20 [lysosome]. Genes: (HEXA and HEXB) or HEXA or HEXB
- Beta-N-acetylhexosaminidase, lysosomal (NACHEX15ly): Keratan sulfate I, degradation product 22 + H2O => N-acetyl-D-glucosamine + Keratan sulfate I, degradation product 23 [lysosome]. Genes: (HEXA and HEXB) or HEXA or HEXB
- Beta-N-acetylhexosaminidase, lysosomal (NACHEX16ly): Keratan sulfate I, degradation product 25 + H2O => N-acetyl-D-glucosamine + Keratan sulfate I, degradation product 26 [lysosome]. Genes: (HEXA and HEXB) or HEXA or HEXB
- Beta-N-acetylhexosaminidase, lysosomal (NACHEX17ly): Keratan sulfate I, degradation product 28 + H2O => N-acetyl-D-glucosamine + Keratan sulfate I, degradation product 29 [lysosome]. Genes: (HEXA and HEXB) or HEXA or HEXB
- Beta-N-acetylhexosaminidase, lysosomal (NACHEX18ly): Keratan sulfate I, degradation product 31 + H2O => N-acetyl-D-glucosamine + Keratan sulfate I, degradation product 32 [lysosome]. Genes: (HEXA and HEXB) or HEXA
- Beta-N-acetylhexosaminidase, lysosomal (NACHEX19ly): Keratan sulfate I, degradation product 34 + H2O => N-acetyl-D-glucosamine + Keratan sulfate I, degradation product 35 [lysosome]. Genes: (HEXA and HEXB) or HEXA or HEXB
- Beta-N-acetylhexosaminidase, lysosomal (NACHEX1ly): Chondroitin sulfate A (GalNAc4S-GlcA), degradation product 1 + H2O => N-acetyl-D-galactosamine + Chondroitin sulfate A (GalNAc4S-GlcA), degradation product 2 [lysosome]. Genes: (HEXA and HEXB) or HEXA or HEXB
- Beta-N-acetylhexosaminidase, lysosomal (NACHEX20ly): Keratan sulfate I, degradation product 37 + H2O => N-acetyl-D-glucosamine + Keratan sulfate I, degradation product 38 [lysosome]. Genes: (HEXA and HEXB) or HEXA or HEXB
- Beta-N-acetylhexosaminidase, lysosomal (NACHEX21ly): Keratan sulfate I, degradation product 39 + H2O => Keratan sulfate I, degradation product 40 + N-acetyl-D-glucosamine [lysosome]. Genes: (HEXA and HEXB) or HEXA or HEXB
- Beta-N-acetylhexosaminidase, lysosomal (NACHEX22ly): Keratan sulfate I, degradation product 41 + H2O => (a-D-mannosyl)2-b-D-mannosyl-N-acetylglucosamine + N-acetyl-D-glucosamine [lysosome]. Genes: (HEXA and HEXB) or HEXA or HEXB
- Beta-N-acetylhexosaminidase, lysosomal (NACHEX23ly): Keratan sulfate II (core 2-linked), degradation product 4 + H2O => N-acetyl-D-glucosamine + Keratan sulfate II (core 2-linked), degradation product 5 [lysosome]. Genes: (HEXA and HEXB) or HEXA or HEXB
- Beta-N-acetylhexosaminidase, lysosomal (NACHEX24ly): Keratan sulfate II (core 2-linked), degradation product 7 + H2O => N-acetyl-D-glucosamine + Keratan sulfate II (core 2-linked), degradation product 8 [lysosome]. Genes: (HEXA and HEXB) or HEXA or HEXB
- Beta-N-acetylhexosaminidase, lysosomal (NACHEX25ly): Keratan sulfate II (core 2-linked), degradation product 9 + H2O => N-acetyl-D-glucosamine + F1alpha [lysosome]. Genes: (HEXA and HEXB) or HEXA or HEXB
- Beta-N-acetylhexosaminidase, lysosomal (NACHEX26ly): Keratan sulfate II (core 4-linked), degradation product 4 + 2 H2O => 2 N-acetyl-D-glucosamine + Keratan sulfate II (core 2-linked), degradation product 5 [lysosome]. Genes: (HEXA and HEXB) or HEXA or HEXB
- Beta-N-acetylhexosaminidase, lysosomal (NACHEX27ly): Hyaluronan degradation product 1 + H2O => N-acetyl-D-glucosamine + beta-D-4-deoxy-Delta(4)-GlcpA-(1->3)-beta-D-GlcpNAc [lysosome]. Genes: (HEXA and HEXB) or HEXA or HEXB
- Beta-N-acetylhexosaminidase, lysosomal (NACHEX2ly): Chondroitin sulfate A (GalNAc4S-GlcA), degradation product 4 + H2O => Chondroitin sulfate A (GalNAc4S-GlcA), degradation product 5 + N-acetyl-D-galactosamine [lysosome]. Genes: (HEXA and HEXB) or HEXA or HEXB
- Beta-N-acetylhexosaminidase, lysosomal (NACHEX3ly): Chondroitin sulfate B / dermatan sulfate (IdoA2S-GalNAc4S), degradation product 1 + H2O => N-acetyl-D-galactosamine + Chondroitin sulfate B / dermatan sulfate (IdoA2S-GalNAc4S), degradation product 2 [lysosome]. Genes: (HEXA and HEXB) or HEXA
- Beta-N-acetylhexosaminidase, lysosomal (NACHEX4ly): Chondroitin sulfate C (GalNAc6S-GlcA), degradation product 1 + H2O => N-acetyl-D-galactosamine + Chondroitin sulfate C (GalNAc6S-GlcA), degradation product 2 [lysosome]. Genes: (HEXA and HEXB) or HEXA
- Beta-N-acetylhexosaminidase, lysosomal (NACHEX5ly): Chondroitin sulfate C (GalNAc6S-GlcA), degradation product 4 + H2O => N-acetyl-D-galactosamine + Chondroitin sulfate C (GalNAc6S-GlcA), degradation product 5 [lysosome]. Genes: (HEXA and HEXB) or HEXA
- Beta-N-acetylhexosaminidase, lysosomal (NACHEX6ly): Chondroitin sulfate D (GlcNAc6S-GlcA2S), degradation product 1 + H2O => N-acetyl-D-galactosamine + Chondroitin sulfate D (GlcNAc6S-GlcA2S), degradation product 2 [lysosome]. Genes: (HEXA and HEXB) or HEXA or HEXB
- Beta-N-acetylhexosaminidase, lysosomal (NACHEX7ly): Chondroitin sulfate D (GlcNAc6S-GlcA2S), degradation product 5 + H2O => N-acetyl-D-galactosamine + Chondroitin sulfate D (GlcNAc6S-GlcA2S), degradation product 6 [lysosome]. Genes: (HEXA and HEXB) or HEXA or HEXB
- Beta-N-acetylhexosaminidase, lysosomal (NACHEX8ly): Chondroitin sulfate E (GalNAc4,6diS-GlcA), degradation product 2 + H2O => N-acetyl-D-galactosamine + Chondroitin sulfate E (GalNAc4,6diS-GlcA), degradation product 3 [lysosome]. Genes: (HEXA and HEXB) or HEXA or HEXB
- Beta-N-acetylhexosaminidase, lysosomal (NACHEX9ly): Chondroitin sulfate E (GalNAc4,6diS-GlcA), degradation product 6 + H2O => N-acetyl-D-galactosamine + Chondroitin sulfate E (GalNAc4,6diS-GlcA), degradation product 7 [lysosome]. Genes: (HEXA and HEXB) or HEXA or HEXB
- Beta-N-acetylhexosaminidase A, lysosomal (NACHEXA10ly): Keratan sulfate I, degradation product 9 + 2 H2O => N-acetyl-D-glucosamine + sulfate + Keratan sulfate I, degradation product 11 [lysosome]. Genes: (HEXA and HEXB) or HEXA
- Beta-N-acetylhexosaminidase A, lysosomal (NACHEXA11ly): Keratan sulfate I, degradation product 12 + 2 H2O => N-acetyl-D-glucosamine + sulfate + Keratan sulfate I, degradation product 14 [lysosome]. Genes: (HEXA and HEXB) or HEXA
- Beta-N-acetylhexosaminidase A, lysosomal (NACHEXA12ly): Keratan sulfate I, degradation product 15 + 2 H2O => N-acetyl-D-glucosamine + sulfate + Keratan sulfate I, degradation product 17 [lysosome]. Genes: (HEXA and HEXB) or HEXA
- Beta-N-acetylhexosaminidase A, lysosomal (NACHEXA13ly): Keratan sulfate I, degradation product 18 + 2 H2O => N-acetyl-D-glucosamine + sulfate + Keratan sulfate I, degradation product 20 [lysosome]. Genes: (HEXA and HEXB) or HEXA
- Beta-N-acetylhexosaminidase A, lysosomal (NACHEXA14ly): Keratan sulfate I, degradation product 21 + 2 H2O => N-acetyl-D-glucosamine + sulfate + Keratan sulfate I, degradation product 23 [lysosome]. Genes: (HEXA and HEXB) or HEXA
- Beta-N-acetylhexosaminidase A, lysosomal (NACHEXA15ly): Keratan sulfate I, degradation product 24 + 2 H2O => N-acetyl-D-glucosamine + sulfate + Keratan sulfate I, degradation product 26 [lysosome]. Genes: (HEXA and HEXB) or HEXA
- Beta-N-acetylhexosaminidase A, lysosomal (NACHEXA16ly): Keratan sulfate I, degradation product 27 + 2 H2O => N-acetyl-D-glucosamine + sulfate + Keratan sulfate I, degradation product 29 [lysosome]. Genes: (HEXA and HEXB) or HEXA
